XMP biosynthesis via salvage pathway in Paucilactobacillus oligofermentans DSM 15707 = LMG 22743

Class: Purine metabolism. Proteins placed by automatic annotation (unreviewed entries).

Sub-pathway: XMP from xanthine
Step 1 of 1: xanthine phosphoribosyltransferase (EC 2.4.2.22). Genes: xpt (FC70_GL000773, A0A0R1RFN0)
  XMP + diphosphate = xanthine + 5-phospho-alpha-D-ribose 1-diphosphate [RHEA:10800]
